One subsystem of SRR22360824_bin.21 (ParkinsonLab/Chicken_microbiome), a genome-scale metabolic model of Candidatus Gallimonas gallistercoris: 20 reactions and 22 genes.

1. D-Fructose-1,6-bisphosphate 1-phosphohydrolase, EC 3.1.3.11
   H2O + D-fructose-1,6-bisphosphate -> Phosphate + D-fructose-6-phosphate  (cytosol)
   Genes: k141_4209_2548_3504 or k141_57102_8568_7504
   KEGG R00762; MetaNetX MNXR106670

2. D-Fructose 6-phosphate:D-glyceraldehyde-3-phosphate glycolaldehyde transferase, EC 2.2.1.1
   D-fructose-6-phosphate + Glyceraldehyde3-phosphate <-> D-Xylulose5-phosphate + D-Erythrose4-phosphate  (cytosol)
   Genes: k141_64666_3898_2972
   KEGG R01067; MetaNetX MNXR106812

3. D-Ribulose-5-phosphate 3-epimerase, EC 5.1.3.1
   D-Ribulose5-phosphate <-> D-Xylulose5-phosphate  (cytosol)
   Genes: k141_44857_4573_6228
   KEGG R01529; MetaNetX MNXR104083

4. Sedoheptulose-7-phosphate:D-glyceraldehyde-3-phosphate glycolaldehyde transferase, EC 2.2.1.1
   Glyceraldehyde3-phosphate + Sedoheptulose7-phosphate <-> ribose-5-phosphate + D-Xylulose5-phosphate  (cytosol)
   Genes: k141_204485_17714_18532
   MetaNetX MNXR107105

5. D-ribose-5-phosphate aldose-ketose-isomerase, EC 5.3.1.6
   ribose-5-phosphate <-> D-Ribulose5-phosphate  (cytosol)
   Genes: k141_149816_1693_173 or k141_204485_3396_5012
   MetaNetX MNXR106809

6. D-ribose-5-phosphate aldose-ketose-isomerase, EC 5.3.1.6
   alpha-D-Ribose 5-phosphate <-> D-Ribulose5-phosphate  (cytosol)
   Genes: k141_149816_1693_173 or k141_204485_3396_5012

7. sedoheptulose-7-phosphate:D-glyceraldehyde-3-phosphate glycolaldehydetransferase, EC 2.2.1.1
   ribose-5-phosphate + Aminofructose 6-phosphate <-> Sedoheptulose7-phosphate + Iminoerythrose 4-phosphate  (cytosol)
   Genes: k141_22634_2642_1056
   MetaNetX MNXR110376

8. D-Sedoheptulose-7-phosphate:thiamin diphosphate glycolaldehydetransferase, EC 2.2.1.1
   TPP + Sedoheptulose7-phosphate <-> ribose-5-phosphate + 2-(1,2-Dihydroxyethyl)-TPP  (cytosol)
   Genes: k141_122065_148_1398
   MetaNetX MNXR110600

9. D-xylulose-5-phosphate:thiamin diphosphate glycolaldehydetransferase, EC 2.2.1.1
   TPP + D-Xylulose5-phosphate <-> Glyceraldehyde3-phosphate + 2-(1,2-Dihydroxyethyl)-TPP  (cytosol)
   Genes: k141_157253_510_2474
   KEGG R06861; MetaNetX MNXR110598

10. D-fructose-1,6-bisphosphate D-glyceraldehyde-3-phosphate-lyase (glycerone-phosphate-forming), EC 4.1.2.13, 4.1.2.7
   D-fructose-1,6-bisphosphate <-> Glyceraldehyde3-phosphate + Glycerone-phosphate  (cytosol)
   Genes: k141_874_1622_2236
   KEGG R01068; MetaNetX MNXR99459

11. Sedoheptulose 1,7-bisphosphate D-glyceraldehyde-3-phosphate-lyase, EC 4.1.2.13, 4.1.2.7
   Sedoheptulose 1,7-bisphosphate <-> D-Erythrose4-phosphate + Glycerone-phosphate  (cytosol)
   Genes: k141_4209_2548_3504 or k141_57102_8559_7501
   KEGG R01829; MetaNetX MNXR99461

12. D-Fructose 1-phosphate D-glyceraldehyde-3-phosphate-lyase, EC 4.1.2.13, 4.1.2.7
   D-fructose-1-phosphate <-> D-Glyceraldehyde + Glycerone-phosphate  (cytosol)
   Genes: k141_152106_4913_5878
   KEGG R02568; MetaNetX MNXR99460

13. beta-D-fructose-1,6-bisphosphate D-glyceraldehyde-3-phosphate-lyase (glycerone-phosphate-forming), EC 4.1.2.13, 4.1.2.7
   1,6-di-O-phosphonato-beta-D-fructofuranose <-> Glyceraldehyde3-phosphate + Glycerone-phosphate  (cytosol)
   Genes: k141_3051_2035_923

14. Sedoheptulose-7-phosphate:D-glyceraldehyde-3-phosphate glycolaldehyde transferase, EC 2.2.1.1
   Glyceraldehyde3-phosphate + Sedoheptulose7-phosphate <-> D-Xylulose5-phosphate + alpha-D-Ribose 5-phosphate  (cytosol)
   Genes: k141_22746_19117_20076

15. beta-D-Fructose 6-phosphate:D-glyceraldehyde-3-phosphate glycolaldehyde transferase, EC 2.2.1.1
   Glyceraldehyde3-phosphate + 6-O-phosphonato-beta-D-fructofuranose <-> D-Xylulose5-phosphate + D-Erythrose4-phosphate  (cytosol)
   Genes: k141_22746_7876_9189

16. sedoheptulose-7-phosphate:D-glyceraldehyde-3-phosphate glycolaldehydetransferase, EC 2.2.1.1
   Aminofructose 6-phosphate + alpha-D-Ribose 5-phosphate <-> Sedoheptulose7-phosphate + Iminoerythrose 4-phosphate  (cytosol)
   Genes: k141_157253_510_2474

17. D-Sedoheptulose-7-phosphate:thiamin diphosphate glycolaldehydetransferase, EC 2.2.1.1
   TPP + Sedoheptulose7-phosphate <-> 2-(1,2-Dihydroxyethyl)-TPP + alpha-D-Ribose 5-phosphate  (cytosol)
   Genes: k141_22746_43301_45208

18. beta-D-Fructose 1,6-bisphosphate 1-phosphohydrolase, EC 3.1.3.11
   H2O + 1,6-di-O-phosphonato-beta-D-fructofuranose -> Phosphate + 6-O-phosphonato-beta-D-fructofuranose  (cytosol)
   Genes: k141_103908_24003_25292 or k141_22746_36226_38505 or k141_40304_31513_32802

19. Fructose-bisphosphatase, EC 3.1.3.11
   H2O + 1,6-di-O-phosphonato-beta-D-fructofuranose -> Phosphate + D-fructose-6-phosphate  (cytosol)
   Genes: k141_75918_18226_18888

20. Ribulose Phosphate 3 Epimerase, EC 5.1.3.1
   L-ribulose-5-phosphate <-> L-Xylulose 5-phosphate  (cytosol)
   Genes: k141_50481_5826_3058

Subsystem: Calvin-Benson-Bassham cycle